Coenzyme metabolism > iron-sulfur cluster assembly machinery > cytosolic CIA system > transfer phase
Oryza sativa ssp. japonica, MapMan bin assignment (PLAZA 5.0)

Identifier: 7.11.3.2
Parent bin: Coenzyme metabolism > iron-sulfur cluster assembly machinery > cytosolic CIA system
Child terms with annotated genes: Coenzyme metabolism > iron-sulfur cluster assembly machinery > cytosolic CIA system > transfer phase > assembly factor (CIA1) (1); Coenzyme metabolism > iron-sulfur cluster assembly machinery > cytosolic CIA system > transfer phase > carrier protein (CIA2/AE7) (2); Coenzyme metabolism > iron-sulfur cluster assembly machinery > cytosolic CIA system > transfer phase > assembly factor (MMS19) (1); Coenzyme metabolism > iron-sulfur cluster assembly machinery > cytosolic CIA system > transfer phase > assembly factor (NAR1) (1)

Coenzyme metabolism > iron-sulfur cluster assembly machinery > cytosolic CIA system > transfer phase > assembly factor (CIA1) (1):
LOC4342847

Coenzyme metabolism > iron-sulfur cluster assembly machinery > cytosolic CIA system > transfer phase > carrier protein (CIA2/AE7) (2):
LOC4336847, LOC4334287

Coenzyme metabolism > iron-sulfur cluster assembly machinery > cytosolic CIA system > transfer phase > assembly factor (MMS19) (1):
LOC4342544

Coenzyme metabolism > iron-sulfur cluster assembly machinery > cytosolic CIA system > transfer phase > assembly factor (NAR1) (1):
LOC4334110
